Tyrosine, Tryptophan, and Phenylalanine Metabolism in Bacillus okuhidensis DSM 13666
Subsystem of EMBL GEMs Bacillus okuhidensis DSM 13666, a genome-scale metabolic model of Bacillus okuhidensis DSM 13666. It holds 21 reactions and 26 genes.
The model file names no subsystems; reactions are grouped by the subsystem or pathway that their identifiers have in BiGG, VMH, KEGG or MetaCyc, so a group may be only a fragment of its pathway.

reaction | equation | compartment | EC | gene rule | PMID
3-deoxy-D-arabino-heptulosonate 7-phosphate synthetase | D-Erythrose 4-phosphate + H2O + Phosphoenolpyruvate => 2-Dehydro-3-deoxy-D-arabino-heptonate 7-phosphate + Phosphate | cytosol | 2.5.1.54 | FED51_RS16445 | -
3-dehydroquinate synthase | 2-Dehydro-3-deoxy-D-arabino-heptonate 7-phosphate => 3-Dehydroquinate + Phosphate | cytosol | 4.2.3.4 | WP_053431354.1 | -
3-dehydroquinate dehydratase, irreversible | 3-Dehydroquinate => 3-Dehydroshikimate + H2O | cytosol | 4.2.1.10 | WP_053431944.1 or aroD | -
Shikimate dehydrogenase | 3-Dehydroshikimate + H+ + NADPH <=> NADP+ + Shikimate | cytosol | 1.1.1.282 | aroE | -
Shikimate kinase | ATP + Shikimate => ADP + H+ + Shikimate 5-phosphate | cytosol | 2.7.1.71 | FED51_RS02810 | -
3-phosphoshikimate 1-carboxyvinyltransferase | Phosphoenolpyruvate + Shikimate 5-phosphate <=> 5-O-(1-Carboxyvinyl)-3-phosphoshikimate + Phosphate | cytosol | 2.5.1.19 | aroA | -
Chorismate synthase | 5-O-(1-Carboxyvinyl)-3-phosphoshikimate => Chorismate + Phosphate | cytosol | 4.2.3.5 | aroC | -
Anthranilate synthase | Chorismate + L-Glutamine => Anthranilate + L-Glutamate + H+ + Pyruvate | cytosol | 4.1.3.27 | WP_053431353.1 and pabA | -
Anthranilate phosphoribosyltransferase | Anthranilate + 5-Phospho-alpha-D-ribose 1-diphosphate => Diphosphate + N-(5-Phospho-D-ribosyl)anthranilate | cytosol | 2.4.2.18 | trpD | -
Phosphoribosylanthranilate isomerase (irreversible) | N-(5-Phospho-D-ribosyl)anthranilate => 1-(2-Carboxyphenylamino)-1-deoxy-D-ribulose 5-phosphate | cytosol | 5.3.1.24 | WP_083445551.1 | -
Indole-3-glycerol-phosphate synthase | 1-(2-Carboxyphenylamino)-1-deoxy-D-ribulose 5-phosphate + H+ => C'-(3-Indolyl)-glycerol 3-phosphate + CO2 + H2O | cytosol | 4.1.1.48 | trpC | -
Tryptophan synthase (indoleglycerol phosphate) | C'-(3-Indolyl)-glycerol 3-phosphate + L-Serine => Glyceraldehyde 3-phosphate + H2O + L-Tryptophan | cytosol | 4.2.1.20 | WP_053431349.1 and WP_053431350.1 | -
Phenylalanine transaminase | 2-Oxoglutarate + L-Phenylalanine <=> L-Glutamate + Phenylpyruvate | cytosol | 2.6.1.9 | FED51_RS06310 or FED51_RS17000 or hisH or hisC or FED51_RS02505 or FED51_RS04915 or FED51_RS11280 | -
Tyrosine transaminase | 2-Oxoglutarate + L-Tyrosine <=> 3-(4-Hydroxyphenyl)pyruvate + L-Glutamate | cytosol | 2.6.1.1, 2.6.1.5, 2.6.1.57 | FED51_RS17000 or hisH or hisC or FED51_RS02505 or FED51_RS04915 or FED51_RS11280 | -
Indolepyruvate ferredoxin oxidoreductase (hydroxyphenylpyvurate) | 3-(4-Hydroxyphenyl)pyruvate + CoA + Ferredoxin (oxidized form 4:2) <=> CO2 + H+ + 4 Hydroxyphenylacetyl CoA C29H42N7O18P3S + Ferredoxin (reduced form 4:2) | cytosol | - | - | -
Indolepyruvate ferredoxin oxidoreductase (phenylpyvurate) | CoA + Phenylpyruvate + Ferredoxin (oxidized form 4:2) <=> CO2 + H+ + Phenylacetyl-CoA + Ferredoxin (reduced form 4:2) | cytosol | - | - | -
Indolepyruvate ferredoxin oxidoreductase | CoA + Indolepyruvate + Ferredoxin (oxidized form 4:2) <=> CO2 + H+ + Ferredoxin (reduced form 4:2) + S-2-(indol-3-yl)acetyl-CoA | cytosol | - | - | -
Chorismate mutase | Chorismate => Prephenate | cytosol | 5.4.99.5 | WP_010897820.1 or FED51_RS16445 or FED51_RS06720 | -
Prephenate dehydrogenase | NAD+ + Prephenate => 3-(4-Hydroxyphenyl)pyruvate + CO2 + NADH | cytosol | 1.3.1.12 | FED51_RS08995 | -
Prephenate dehydratase | H+ + Prephenate => CO2 + H2O + Phenylpyruvate | cytosol | 4.2.1.91 | pheA | -
Tryptophan synthase (indole) | Indole + L-Serine => H2O + L-Tryptophan | cytosol | 4.2.1.20 | WP_053431350.1 | -